Transport in Marinobacter persicus IBRC M 10445
Subsystem of EMBL GEMs Marinobacter persicus IBRC M 10445, a genome-scale metabolic model of Marinobacter persicus IBRC M 10445. It holds 46 reactions and 61 genes.
The model file names no subsystems; reactions are grouped by the subsystem or pathway that their identifiers have in BiGG, VMH, KEGG or MetaCyc, so a group may be only a fragment of its pathway.

- H+ [extracellular space] + 2-Phosphoglycolate [extracellular space] <=> 2-Phosphoglycolate [cytosol] + H+ [cytosol]. 2 Phosphoglycolate transport inout via proton symport, no gene assigned.
- 4-Hydroxy-L-threonine [extracellular space] <=> 4-Hydroxy-L-threonine [periplasm]. 4-hydroxy-L-threonine transport, encoded by WP_091703539.1.
- L-Arabinose [extracellular space] + H+ [extracellular space] <=> L-Arabinose [cytosol] + H+ [cytosol]. L-arabinose transport via proton symport, no gene assigned.
- Cadmium [cytosol] + H+ [extracellular space] + Potassium [extracellular space] => H+ [cytosol] + Potassium [cytosol] + Cadmium [extracellular space]. Cadminum transport out via antiport, encoded by WP_091705514.1.
- Citrate [extracellular space] + H+ [extracellular space] + Nickel [extracellular space] => Citrate [cytosol] + H+ [cytosol] + Nickel [cytosol]. Citrate transport in via Ni complex, no gene assigned.
- ATP [cytosol] + Cu2+ [cytosol] + H2O [cytosol] => ADP [cytosol] + H+ [cytosol] + Phosphate [cytosol] + Cu2+ [extracellular space]. Copper export via ATPase (EC 3.6.3.4), encoded by WP_011784884.1 or WP_091702083.1.
- D-Alanine [extracellular space] + H+ [extracellular space] <=> D-Alanine [cytosol] + H+ [cytosol]. D-alanine transport via proton symport, encoded by WP_091702780.1.
- ATP [cytosol] + H2O [cytosol] + 2 Citrate [extracellular space] + Fe3+ [extracellular space] => ADP [cytosol] + 2 Citrate [cytosol] + Fe3+ [cytosol] + H+ [cytosol] + Phosphate [cytosol]. Iron  III  dicitrate transport via ABC system, encoded by WP_091701707.1 and WP_091701861.1 and WP_091701864.1.
- D-Galacturonate [extracellular space] + H+ [extracellular space] <=> D-Galacturonate [cytosol] + H+ [cytosol]. D-galacturonate transport via proton symport, reversible, encoded by WP_091704435.1.
- D-Glucuronate [extracellular space] + H+ [extracellular space] <=> D-Glucuronate [cytosol] + H+ [cytosol]. D-glucuronate transport via proton symport, reversible, encoded by WP_091704435.1.
- ATP [cytosol] + H2O [cytosol] + L-Glutamine [extracellular space] => ADP [cytosol] + L-Glutamine [cytosol] + H+ [cytosol] + Phosphate [cytosol]. L-glutamine transport via ABC system (EC 3.6.3.21), encoded by WP_091705097.1 and WP_091705099.1 and WP_091705484.1.
- Glycine betaine [extracellular space] + H+ [extracellular space] <=> Glycine betaine [cytosol] + H+ [cytosol]. Glycine betaine transport via proton symport, reversible, encoded by WP_091700222.1 or WP_091705218.1.
- H+ [periplasm] + Hexadecanoate (n-C16:0) [periplasm] => H+ [cytosol] + Hexadecanoate (n-C16:0) [cytosol]. Hexadecanoate transport via proton symport, encoded by WP_091703087.1 or WP_091703442.1.
- H+ [extracellular space] + L-Histidine [extracellular space] <=> H+ [cytosol] + L-Histidine [cytosol]. L histidine reversible transport via proton symport, encoded by WP_091702079.1.
- H+ [extracellular space] + 4-Hydroxyphenylacetate [extracellular space] <=> H+ [cytosol] + 4-Hydroxyphenylacetate [cytosol]. Ydroxyphenylacetate transport in via proton symporter, no gene assigned.
- H+ [extracellular space] + L-Isoleucine [extracellular space] <=> H+ [cytosol] + L-Isoleucine [cytosol]. L isoleucine reversible transport via proton symport, encoded by WP_091705583.1 and WP_091705585.1.
- H+ [extracellular space] + Myo-Inositol [extracellular space] <=> H+ [cytosol] + Myo-Inositol [cytosol]. Inositol transport in via proton symport, no gene assigned.
- ATP [cytosol] + H2O [cytosol] + Potassium [extracellular space] => ADP [cytosol] + H+ [cytosol] + Potassium [cytosol] + Phosphate [cytosol]. Potassium ABC transporter (EC 3.6.3.12), encoded by WP_091701063.1 and WP_091701065.1 and WP_091701068.1.
- Potassium [extracellular space] => Potassium [cytosol]. Potassium transport via uniport (facilitated diffusion), encoded by WP_091706072.1.
- H+ [extracellular space] + L-Leucine [extracellular space] <=> H+ [cytosol] + L-Leucine [cytosol]. L leucine reversible transport via proton symport, encoded by WP_091705583.1 and WP_091705585.1.
- ATP [cytosol] + H2O [cytosol] + Maltose [extracellular space] => ADP [cytosol] + H+ [cytosol] + Maltose [cytosol] + Phosphate [cytosol]. Maltose transport via ABC system (EC 3.6.3.19), no gene assigned.
- Phosphoenolpyruvate [cytosol] + D-Mannose [extracellular space] => D-Mannose 6-phosphate [cytosol] + Pyruvate [cytosol]. D-mannose transport via PEP:Pyr PTS, encoded by WP_091700548.1 and WP_091700552.1 and WP_091706016.1.
- ATP [cytosol] + H2O [cytosol] + L-Methionine [extracellular space] => ADP [cytosol] + H+ [cytosol] + L-Methionine [cytosol] + Phosphate [cytosol]. L-methionine transport via ABC system, encoded by WP_091702565.1 and WP_091702568.1 and WP_091702572.1.
- Magnesium [extracellular space] => Magnesium [cytosol]. Magnesium transport in/out via permease (no H+), encoded by WP_091700554.1.
- 4 H+ [cytosol] + Sodium [cytosol] + NADH [cytosol] + Ubiquinone-8 [cytosol] => NAD+ [cytosol] + Ubiquinol-8 [cytosol] + 3 H+ [periplasm] + Sodium [periplasm]. NADH: quinone oxidoreductas, NQR-type, encoded by WP_091702346.1 and WP_091702349.1 and WP_091702352.1 and WP_091702354.1 and WP_091702357.1 and WP_091702359.1.
- Sodium [cytosol] + 2 H+ [extracellular space] => 2 H+ [cytosol] + Sodium [extracellular space]. Sodium proton antiporter (H:NA is 2), encoded by WP_091704713.1.
- H+ [periplasm] + Ammonium [periplasm] => H+ [cytosol] + Ammonium [cytosol]. Ammonia ireversible transport (periplasm), encoded by WP_091703044.1.
- H+ [extracellular space] + Nitrite [extracellular space] <=> H+ [cytosol] + Nitrite [cytosol]. Nitrite transport in via proton symport, reversible, no gene assigned.
- H+ [periplasm] + Undecaprenyl diphosphate galactose-rhamnose-mannose-abequose-acetyl [cytosol] => H+ [cytosol] + Undecaprenyl diphosphate galactose-rhamnose-mannose-abequose-acetyl [periplasm]. O-antigen unit (O5) translocase, no gene assigned.
- Undecaprenyl diphosphate galactose-rhamnose-mannose-abequose-acetyl [periplasm] => Undecaprenyl diphosphate galactose-rhamnose-mannose-abequose-acetyl [extracellular space]. O-antigen unit (O5) translocase, no gene assigned.
- H+ [periplasm] + Octadecanoate (n-C18:0) [periplasm] => H+ [cytosol] + Octadecanoate (n-C18:0) [cytosol]. Octadecanoate transport via proton symport, encoded by WP_091703608.1.
- H+ [periplasm] + Octadecenoate (n-C18:1) [periplasm] => H+ [cytosol] + Octadecenoate (n-C18:1) [cytosol]. Octadecenoate transport via proton symport, encoded by WP_091703608.1.
- ATP [cytosol] + H2O [cytosol] + Phosphate [extracellular space] => ADP [cytosol] + H+ [cytosol] + 2 Phosphate [cytosol]. Phosphate transport via ABC system (EC 3.6.3.27), encoded by WP_091701118.1.
- 3 Sodium [extracellular space] + Phosphate [extracellular space] => 3 Sodium [cytosol] + Phosphate [cytosol]. Phosphate transport in/out via three Na+ symporter, encoded by WP_091701007.1.
- ATP [cytosol] + H2O [cytosol] + Putrescine [extracellular space] => ADP [cytosol] + H+ [cytosol] + Phosphate [cytosol] + Putrescine [cytosol]. Putrescine transport via ABC system (EC 3.6.3.31), encoded by WP_091702767.1 and WP_091702770.1 and WP_091702773.1 and WP_091702775.1.
- 3 H+ [cytosol] + NAD+ [cytosol] + Ferredoxin (reduced form 4:2) [cytosol] => NADH [cytosol] + 2 H+ [extracellular space] + Ferredoxin (oxidized form 4:2) [cytosol]. Ferredoxin:NAD oxidoreductase ( 2 protons traslocation), encoded by WP_091706553.1 and WP_091706555.1 and WP_091706557.1 and WP_091706558.1 and WP_091706560.1 and WP_091706561.1.
- H+ [extracellular space] + Sulfate [extracellular space] => H+ [cytosol] + Sulfate [cytosol]. Sulfate transport in via proton symport, encoded by WP_091701108.1 or WP_091702694.1.
- ATP [cytosol] + H2O [cytosol] + Spermidine [extracellular space] => ADP [cytosol] + H+ [cytosol] + Phosphate [cytosol] + Spermidine [cytosol]. Spermidine transport via ABC system (EC 3.6.3.31), encoded by WP_091702767.1 and WP_091702770.1 and WP_091702773.1 and WP_091702775.1.
- Sulfur [extracellular space] <=> Sulfur [cytosol]. Sulfur diffusion, spontaneous (no gene).
- ATP [cytosol] + H2O [cytosol] + Sulfate [extracellular space] => ADP [cytosol] + H+ [cytosol] + Phosphate [cytosol] + Sulfate [cytosol]. Sulfate transport via ABC system (EC 3.6.3.25), encoded by WP_091702694.1 or (WP_091705524.1 and WP_091705525.1 and WP_091705527.1 and WP_091705528.1).
- ATP [cytosol] + H2O [cytosol] + Thiamin [extracellular space] => ADP [cytosol] + H+ [cytosol] + Phosphate [cytosol] + Thiamin [cytosol]. Thiamine transport via ABC system, encoded by WP_091705563.1 and WP_091705564.1 and WP_091705566.1.
- ATP [cytosol] + H2O [cytosol] + Trehalose [extracellular space] => ADP [cytosol] + H+ [cytosol] + Phosphate [cytosol] + Trehalose [cytosol]. Trehalose  transport via ABC system, no gene assigned.
- ATP [cytosol] + H2O [cytosol] + Thiosulfate [extracellular space] => ADP [cytosol] + H+ [cytosol] + Phosphate [cytosol] + Thiosulfate [cytosol]. Thiosulfate transport via ABC system (EC 3.6.3.25), encoded by WP_091702694.1 or (WP_091705524.1 and WP_091705525.1 and WP_091705527.1 and WP_091705528.1).
- H+ [extracellular space] + Uracil [extracellular space] => H+ [cytosol] + Uracil [cytosol]. Uracil transport in via proton symport, encoded by WP_091702249.1.
- H+ [extracellular space] + L-Valine [extracellular space] <=> H+ [cytosol] + L-Valine [cytosol]. L valine reversible transport via proton symport, encoded by WP_091705583.1 and WP_091705585.1.
- Zinc [cytosol] + H+ [extracellular space] + Potassium [extracellular space] => H+ [cytosol] + Potassium [cytosol] + Zinc [extracellular space]. Zinc transport out via antiport, encoded by WP_091705514.1.

Genes: WP_091703539.1, WP_091705514.1, WP_011784884.1, WP_091702083.1, WP_091702780.1, WP_091701707.1, WP_091701861.1, WP_091701864.1, WP_091704435.1, WP_091705097.1, WP_091705099.1, WP_091705484.1, WP_091700222.1, WP_091705218.1, WP_091703087.1, WP_091703442.1, WP_091702079.1, WP_091705583.1, WP_091705585.1, WP_091701063.1, WP_091701065.1, WP_091701068.1, WP_091706072.1, WP_091700548.1, WP_091700552.1, WP_091706016.1, WP_091702565.1, WP_091702568.1, WP_091702572.1, WP_091700554.1, WP_091702346.1, WP_091702349.1, WP_091702352.1, WP_091702354.1, WP_091702357.1, WP_091702359.1, WP_091704713.1, WP_091703044.1, WP_091703608.1, WP_091701118.1, WP_091701007.1, WP_091702767.1, WP_091702770.1, WP_091702773.1, WP_091702775.1, WP_091706553.1, WP_091706555.1, WP_091706557.1, WP_091706558.1, WP_091706560.1, WP_091706561.1, WP_091701108.1, WP_091702694.1, WP_091705524.1, WP_091705525.1, WP_091705527.1, WP_091705528.1, WP_091705563.1, WP_091705564.1, WP_091705566.1, WP_091702249.1